L-phenylalanine biosynthesis in Metabacillus indicus

Class: Amino-acid biosynthesis. Proteins placed by automatic annotation (unreviewed entries).

Sub-pathway: phenylpyruvate from prephenate
Step 1 of 1: prephenate dehydratase (EC 4.2.1.51). Genes: pheA (GS18_0212105, A0A084GWY3)
  prephenate + H(+) = 3-phenylpyruvate + CO2 + H2O [RHEA:21648]
